# Blmh
Organism: Mus musculus (translated from human by orthology)
Evidence: text mining, prediction, high-throughput screens or automatic expansion of pathway diagrams; not curated as such by hand
Identifier: Q8R016
Protein name: Bleomycin hydrolase

Text-mined or predicted regulation:
1. Transcription factors without a cited paper, each regulates transcription of Blmh: Arid2, Esr2 [ReMap, DoRothEA confidence D]; Ctcf, E2f4, Egr1, Esr1, Ets1, Fos, Foxa1, Gata2, Gata3, Tfap2c, Vdr [PAZAR, DoRothEA confidence D]